Polyprenyl Metabolism in Glutamicibacter mysorens NBRC 103060
Subsystem of EMBL GEMs Glutamicibacter mysorens NBRC 103060, a genome-scale metabolic model of Glutamicibacter mysorens NBRC 103060. It holds 5 reactions and 2 genes.
The model file names no subsystems; reactions are grouped by the subsystem or pathway that their identifiers have in BiGG, VMH, KEGG or MetaCyc, so a group may be only a fragment of its pathway.

reaction | equation | compartment | EC | gene rule | PMID
DCPDPS | Farnesyl diphosphate + 7 Isopentenyl diphosphate -> 7 Diphosphate + (E,E,E,E,E,E,E,Z,Z) Decaprenyl diphosphate | cytosol | - | - | -
UDPDPS2 | Isopentenyl diphosphate + (E,E,E,E,E,E,E,Z,Z) Decaprenyl diphosphate -> Diphosphate + Undecaprenyl diphosphate | cytosol | - | WP_066138373.1 | -
Decaprenyl synthase | Farnesyl diphosphate + 7 Isopentenyl diphosphate -> 7 Diphosphate + All trans Decaprenyl diphosphate | cytosol | 2.5.1.91 | - | -
Undecaprenyl-diphosphate synthase | Isopentenyl diphosphate + All trans Decaprenyl diphosphate -> Diphosphate + Undecaprenyl diphosphate | cytosol | - | WP_066138373.1 | -
2C-methyl-D-erythritol 2,4 cyclodiphosphate dehydratase | 2-C-methyl-D-erythritol 2,4-cyclodiphosphate + H+ -> 1-hydroxy-2-methyl-2-(E)-butenyl 4-diphosphate + H2O | cytosol | - | ispG | -